UMP biosynthesis via salvage pathway in Maribacter cobaltidurans

Class: Pyrimidine metabolism. Proteins placed by automatic annotation (unreviewed entries).

Sub-pathway: UMP from uridine
Step 1 of 1: uridine/cytidine kinase (EC 2.7.1.48). Genes: CJ263_00820 (A0A223V130)
  uridine + ATP = UMP + ADP + H(+) [RHEA:16825]
  cytidine + ATP = CMP + ADP + H(+) [RHEA:24674]
